Pathway: Arginine biosynthesis - Mycolicibacterium sarraceniae
KEGG pathway msar00220
Organism: Mycolicibacterium sarraceniae (Prokaryotes > Bacteria > Actinomycetota > Mycolicibacterium)
Genes are placed on KEGG's reference pathway by orthology. The organism may not use every step.
Class: Metabolism > Amino acid metabolism

Ornithine-ammonia cycle (module M00978, complete in this genome)
1. Ammonia => L-Glutamine. ATP + L-Glutamate + Ammonia <=> ADP + Orthophosphate + L-Glutamine (R00253, EC 6.3.1.2). Catalysed by glutamine synthetase: MSAR_03960, MSAR_31980, glnA_1 (MSAR_35480), glnA_2 (MSAR_35590), glnN (MSAR_46610).
2. L-Glutamine => Carbamoyl phosphate. 2 ATP + L-Glutamine + HCO3- + H2O <=> 2 ADP + Orthophosphate + L-Glutamate + Carbamoyl phosphate (R00575, EC 6.3.5.5). Catalysed by carbamoyl-phosphate synthase large subunit: carB (MSAR_44820); carbamoyl-phosphate synthase small subunit: carA (MSAR_44830).
3. Carbamoyl phosphate => L-Citrulline. Carbamoyl phosphate + L-Ornithine <=> Orthophosphate + L-Citrulline (R01398, EC 2.1.3.3). Catalysed by ornithine carbamoyltransferase: argF (MSAR_37700).
4. L-Citrulline => N-(L-Arginino)succinate. ATP + L-Citrulline + L-Aspartate <=> AMP + Diphosphate + N-(L-Arginino)succinate (R01954, EC 6.3.4.5). Catalysed by argininosuccinate synthase: MSAR_24970, argG (MSAR_37720).
5. N-(L-Arginino)succinate => L-Arginine. N-(L-Arginino)succinate <=> Fumarate + L-Arginine (R01086, EC 4.3.2.1). Catalysed by argininosuccinate lyase: argH (MSAR_37730).
6. L-Arginine => CO2 + Ammonia. L-Arginine + 2 H2O <=> L-Ornithine + CO2 + 2 Ammonia (R13308, EC 3.5.3.27). Catalysed by arginine dihydrolase: MSAR_25490.

Ornithine biosynthesis, glutamate => ornithine (module M00028, complete in this genome)
1. L-Glutamate => N-Acetyl-L-glutamate. Acetyl-CoA + L-Glutamate <=> CoA + N-Acetyl-L-glutamate (R00259, EC 2.3.1.1). Catalysed by amino-acid N-acetyltransferase: MSAR_33060; glutamate N-acetyltransferase / amino-acid N-acetyltransferase: argJ (MSAR_37670); N-acetylglutamate synthase: MSAR_21990.
2. N-Acetyl-L-glutamate => N-Acetyl-L-glutamate 5-phosphate. ATP + N-Acetyl-L-glutamate <=> ADP + N-Acetyl-L-glutamate 5-phosphate (R02649, EC 2.7.2.8). Catalysed by acetylglutamate kinase: argB (MSAR_37680).
3. N-Acetyl-L-glutamate 5-phosphate => N-Acetyl-L-glutamate 5-semialdehyde. N-Acetyl-L-glutamate 5-semialdehyde + Orthophosphate + NADP+ <=> N-Acetyl-L-glutamate 5-phosphate + NADPH + H+ (R03443, EC 1.2.1.38). Catalysed by N-acetyl-gamma-glutamyl-phosphate reductase: argC (MSAR_37660).
4. N-Acetyl-L-glutamate 5-semialdehyde => N-Acetylornithine. N-Acetylornithine + 2-Oxoglutarate <=> N-Acetyl-L-glutamate 5-semialdehyde + L-Glutamate (R02283, EC 2.6.1.11). Catalysed by acetylornithine/N-succinyldiaminopimelate aminotransferase: argD (MSAR_37690).
5. N-Acetylornithine <=> L-Ornithine. N-Acetylornithine + L-Glutamate <=> L-Ornithine + N-Acetyl-L-glutamate (R02282, EC 2.3.1.35). Catalysed by glutamate N-acetyltransferase / amino-acid N-acetyltransferase: argJ.

Further reactions
- L-Glutamate <=> Ammonia. L-Glutamate + NAD+ + H2O <=> 2-Oxoglutarate + Ammonia + NADH + H+ (R00243, EC 1.4.1.2). Catalysed by glutamate dehydrogenase: gdh (MSAR_47060).
- L-Arginine <=> L-Citrulline. L-Arginine + H2O <=> L-Citrulline + Ammonia (R00552, EC 3.5.3.6). Catalysed by arginine deiminase: arcA (MSAR_07020).
- L-Glutamine => Ammonia. L-Glutamine + H2O <=> L-Glutamate + Ammonia (R00256, EC 3.5.1.2, 6.3.5.5). Catalysed by carbamoyl-phosphate synthase large subunit: carB; carbamoyl-phosphate synthase small subunit: carA; phosphoribosylformylglycinamidine synthase subunit PurQ / glutaminase: purQ (MSAR_09740).
- Urea <=> Urea-1-carboxylate. ATP + Urea + HCO3- <=> ADP + Orthophosphate + Urea-1-carboxylate (R00774, EC 6.3.4.6). Catalysed by urea/guanidine carboxylase: MSAR_35390.
- Urea => Ammonia + HCO3-. Urea + 2 H2O <=> HCO3- + 2 Ammonia (R13420, EC 3.5.1.5). Catalysed by urease subunit alpha: ureC (MSAR_39120); urease subunit beta: MSAR_28700, ureB (MSAR_39110); urease subunit gamma: MSAR_28710, ureA (MSAR_39100).
- 2-Oxoglutarate => L-Glutamate. L-Alanine + 2-Oxoglutarate <=> Pyruvate + L-Glutamate (R00258, EC 2.6.1.2). Catalysed by alanine-synthesizing transaminase: MSAR_02650, MSAR_20610.

Compounds on the reference map, across all species
CO2; Ammonia; L-Glutamate; 2-Oxoglutarate; L-Aspartate; L-Arginine; L-Glutamine; L-Ornithine; Urea; Fumarate; Carbamoyl phosphate; HCO3-; L-Citrulline; N-Acetylornithine; N-Acetyl-L-glutamate; Urea-1-carboxylate; N-Acetyl-L-glutamate 5-semialdehyde; N-(L-Arginino)succinate; N-Acetyl-L-glutamate 5-phosphate; N-Acetyl-L-citrulline; LysW-L-glutamate; LysW-L-glutamyl 5-phosphate; LysW-L-glutamate 5-semialdehyde; LysW-L-ornithine

Modules complete in this genome
- Ornithine biosynthesis, glutamate => ornithine (M00028)
- Arginine biosynthesis, ornithine => arginine (M00844)
- Ornithine-ammonia cycle (M00978)

Related pathways
- Citrate cycle (TCA cycle); Pyrimidine metabolism; Alanine, aspartate and glutamate metabolism; Arginine and proline metabolism; D-Amino acid metabolism; Nitrogen metabolism
